Organism: Homo sapiens
Evidence: text mining, prediction, high-throughput screens or automatic expansion of pathway diagrams; not curated as such by hand

Text-mined or predicted regulation:
1. Transcription factors without a cited paper, each regulates transcription of [this gene product]: CEBPA, EGR1, ESR1, GATA2, MITF, STAT1 [PAZAR, DoRothEA confidence D]; EP300, FOXA2, HNF4G, RXRA, TCF4 [ENCODE-proximal]; FOXA1 [ENCODE-proximal, PAZAR, DoRothEA confidence D]; HHEX [ReMap, DoRothEA confidence D]; HIF1A [RegNetwork, TRED, DoRothEA confidence D]; HNF4A [ENCODE-proximal, HOCOMOCO, PAZAR, DoRothEA confidence C]

Target: CCL16
Identifier: O15467
Protein name: C-C motif chemokine 16